L-proline degradation into L-glutamate in Salegentibacter salegens

Class: Amino-acid degradation. Proteins placed by automatic annotation (unreviewed entries).

Sub-pathway: L-glutamate from L-proline
Step 2 of 2: L-glutamate gamma-semialdehyde dehydrogenase (EC 1.2.1.88). Genes: SAMN05878281_1682 (A0A1M7L0M3)
  L-glutamate 5-semialdehyde + NAD(+) + H2O = L-glutamate + NADH + 2 H(+) [RHEA:30235]
